Pyridoxine 5'-phosphate biosynthesis in Camponotus floridanus

Class: Cofactor biosynthesis. Proteins placed by automatic annotation (unreviewed entries).

Sub-pathway: pyridoxine 5'-phosphate from D-erythrose 4-phosphate
Step 3 of 5: phosphoserine transaminase (EC 2.6.1.52). Genes: EAG_11007 (E2AJ73)
  O-phospho-L-serine + 2-oxoglutarate = 3-phosphooxypyruvate + L-glutamate [RHEA:14329]
  4-(phosphooxy)-L-threonine + 2-oxoglutarate = (R)-3-hydroxy-2-oxo-4-phosphooxybutanoate + L-glutamate [RHEA:16573]
